Glycerol degradation via glycerol kinase pathway in Pseudomonas aeruginosa UCBPP-PA14

Class: Polyol metabolism. Proteins placed by automatic annotation (unreviewed entries).

Sub-pathway: sn-glycerol 3-phosphate from glycerol
Step 1 of 1: glycerol kinase (EC 2.7.1.30). Genes: glpK (PA14_18010, A0A0H2ZED7), glpK (PA14_17960, A0A0H2ZEM7)
  glycerol + ATP = sn-glycerol 3-phosphate + ADP + H(+) [RHEA:21644]
